Protein lipoylation via exogenous pathway in Porphyridium purpureum

Class: Protein modification. Proteins placed by automatic annotation (unreviewed entries).

Other members. Genes: FVE85_3572 (A0A5J4YN55)
